Organism: Glycine max
Source: MapMan bin assignment (PLAZA 5.0)

Genes assigned to this bin (274):
LOC100805695, LOC100818184, LOC100786906, LOC100776745, Glyma.05G055300, LOC100810117, LOC100816177, Glyma.19G106600, LOC100795180, LOC100794588, LOC106799497, LOC547802, LOC100808581, LOC100796525, Glyma.08G338200, Glyma.19G028000, LOC100800222, LOC100805784, LOC100792302, LOC100806225, LOC100819550, Glyma.08G338900, LOC100791363, LOC100811700, LOC100781486,
LOC100786063, LOC100777956, GT4, IF7GT6, LOC100820538, Glyma.07G221700, Glyma.12G212600, LOC100776274, LOC100807691, LOC100817617, LOC100807077, LOC100778817, LOC100806069, XTH1, LOC100800060, LOC100813643, LOC100806089, LOC100792149, LOC112997714, Glyma.12G163366, LOC100793686, LOC102661404, LOC102663836, SG-4, LOC100807403,
LOC100776196, IF7GT3, LOC100799115, LOC100808800, LOC100799673, LOC100787440, LOC100798326, LOC100791653, Glyma.U001500, LOC100527891, LOC106798869, LOC100805352, LOC100800017, LOC100811463, LOC100782104, LOC100818536, LOC100810776, LOC548026, LOC100786860, Glyma.04G115300, LOC100790111, LOC100803423, LOC100782799, LOC100783202, LOC100778995,
LOC100816809, LOC100812965, LOC100805563, LOC100801567, LOC100783385, LOC100808224, LOC100819539, LOC100807516, LOC100792386, Glyma.01G021900, LOC100783152, LOC100816227, LOC100806926, LOC100777426, LOC100788937, LOC100793169, LOC100804361, LOC100813780, LOC100814618, LOC100796743, Glyma.01G085600, LOC100775378, LOC100815143, LOC100808470, Glyma.03G073734,
LOC100782592, LOC100793699, LOC100801580, LOC100818822, LOC100814952, LOC100792807, LOC102664743, Glyma.18G085800, UGT8, LOC121173766, Glyma.16G033326, LOC100811671, LOC102660440, LOC100810103, LOC100792458, FG1, SGT2, LOC100779122, Glyma.19G187700, Glyma.05G228850, LOC100795250, LOC100820273, LOC100789206, LOC100783791, SG-9,
LOC100805589, LOC100793766, UGT2, LOC100794058, Glyma.08G338700, LOC100782720, Glyma.01G114900, LOC100801303, LOC100801627, LOC100775567, Glyma.12G163432, Glyma.08G348600, LOC100800847, LOC100782365, LOC100779270, LOC100780270, LOC100789397, IF7GT5, LOC100797338, LOC100775704, LOC100807063, LOC100778237, LOC100810498, LOC100790638, LOC100800720,
LOC100819680, LOC100783255, UGT7, LOC100813880, LOC100801634, LOC100807653, LOC100783778, LOC100799528, LOC100775351, LOC106794152, LOC100790752, LOC100778179, LOC100798148, LOC100799867, LOC100775779, LOC100780224, LOC100787483, LOC100800937, LOC100810554, LOC100819727, LOC100792175, LOC100782035, SGT3, LOC100527132, LOC100781979,
UGT1, LOC100795128, LOC100800547, LOC100807652, LOC100812031, LOC100809269, LOC102661601, XET1, LOC100776894, Glyma.19G187600, LOC100784251, LOC547479, LOC100777345, LOC100783007, LOC100783761, LOC100778185, LOC100783544, LOC100790358, LOC100797152, LOC100776164, LOC100787108, LOC100807938, LOC100810124, UGT4, LOC100791974,
LOC100785982, LOC100789580, SG-3, LOC100785521, LOC100795401, Glyma.11G164600, LOC100787855, LOC100816666, LOC100778639, LOC100796096, LOC100793815, LOC100783005, LOC100775910, LOC100807122, UGT79A6, LOC100794221, SG-1-LIKE, LOC100816697, LOC100783673, LOC100779176, LOC100789203, LOC100499905, LOC100778340, LOC100813330, LOC100796178,
LOC100800142, LOC100800437, LOC100785313, FG3, Glyma.04G188100, LOC100778993, LOC100808051, LOC100781199, LOC100796626, LOC100781442, LOC100805279, LOC100784452, LOC100786236, IF7GT, LOC100791935, Glyma.02G105100, LOC100784660, LOC100778482, LOC100778086, LOC100782057, LOC100817874, LOC100793076, LOC100800400, LOC100790013, LOC100784191,
LOC100785731, LOC100783133, LOC100812116, LOC100817140, LOC100787744, LOC100780411, LOC100794866, LOC100820150, Glyma.12G212702, LOC100790136, LOC100796163, LOC100785327, LOC100817085, LOC100820071, LOC100815146, LOC100802029, LOC100786635, LOC100791780, LOC100785930, LOC100789243, LOC100785470, LOC100779702, Glyma.01G188832, LOC100804631

MapMan bin: Enzyme classification > EC_2 transferases > EC_2.4 glycosyltransferase
Identifier: 50.2.4
Parent bin: Enzyme classification > EC_2 transferases
